NAD(+) biosynthesis in Polynucleobacter duraquae

Class: Cofactor biosynthesis. Proteins placed by automatic annotation (unreviewed entries).

Sub-pathway: deamido-NAD(+) from nicotinate D-ribonucleotide
Step 1 of 1: nicotinate-nucleotide adenylyltransferase (EC 2.7.7.18). Genes: nadD (CL55_00005300, A0A0E3V0S1)
  nicotinate beta-D-ribonucleotide + ATP + H(+) = deamido-NAD(+) + diphosphate [RHEA:22860]

Sub-pathway: NAD(+) from deamido-NAD(+) (L-Gln route)
Step 1 of 1: NAD(+) synthase (glutamine-hydrolyzing) (EC 6.3.5.1). Genes: nadE (CL55_00005950, A0A0E3V0V7)
  deamido-NAD(+) + L-glutamine + ATP + H2O = L-glutamate + AMP + diphosphate + NAD(+) + H(+) [RHEA:24384]

Sub-pathway: iminoaspartate from L-aspartate (oxidase route)
Step 1 of 1: L-aspartate oxidase (EC 1.4.3.16). Genes: CL55_00007090 (A0A0E3ZJD6)
  L-aspartate + O2 = iminosuccinate + H2O2 [RHEA:25876]

Sub-pathway: quinolinate from iminoaspartate
Step 1 of 1: quinolinate synthase (EC 2.5.1.72). Genes: CL55_00007110 (A0A0E3V086)
  iminosuccinate + dihydroxyacetone phosphate = quinolinate + phosphate + 2 H2O + H(+) [RHEA:25888]

Not placed at a step:
Other members. Genes: CL55_00007100 (A0A0E3V102)
